A KEGG organism pathway
Organism: Salinivirga cyanobacteriivorans (Prokaryotes > Bacteria > Bacteroidota > Salinivirga)
Derived from the reference map by orthology, which does not show that the pathway is active here.

Reaction sequence 1:
1. D-Fructose 6-phosphate + D-Glyceraldehyde 3-phosphate <=> D-Erythrose 4-phosphate + D-Xylulose 5-phosphate (R01067, EC 2.2.1.1). Catalysed by transketolase: tktA_2 (L21SP5_03125), dxs_1 (L21SP5_00516), dxs_2 (L21SP5_01528), tktA_1 (L21SP5_01529).
2. D-Erythrose 4-phosphate + D-Fructose 6-phosphate <=> Sedoheptulose 7-phosphate + D-Glyceraldehyde 3-phosphate. Sedoheptulose 7-phosphate + D-Glyceraldehyde 3-phosphate <=> D-Erythrose 4-phosphate + D-Fructose 6-phosphate (R08575, EC 2.2.1.2). Catalysed by transaldolase: tal (L21SP5_02627).
3. Sedoheptulose 7-phosphate + D-Glyceraldehyde 3-phosphate <=> D-Ribose 5-phosphate + D-Xylulose 5-phosphate (R01641, EC 2.2.1.1). Catalysed by transketolase: tktA_2, dxs_1, dxs_2, tktA_1.
4. D-Xylulose 5-phosphate <=> D-Ribulose 5-phosphate. D-Ribulose 5-phosphate <=> D-Xylulose 5-phosphate (R01529, EC 5.1.3.1). Catalysed by ribulose-phosphate 3-epimerase: rpe (L21SP5_01309).
5. D-Ribulose 5-phosphate <=> D-Ribose 5-phosphate. D-Ribose 5-phosphate <=> D-Ribulose 5-phosphate (R01056, EC 5.3.1.6). Catalysed by ribose 5-phosphate isomerase B: rpiB (L21SP5_02069).

Reaction sequence 2 (genes listed for only part of it):
1. beta-D-Glucose 6-phosphate => D-Glucono-1,5-lactone 6-phosphate. Reaction R02736 or R10907. No gene is listed for this step.
2. D-Glucono-1,5-lactone 6-phosphate => 6-Phospho-D-gluconate. Reaction R02035. No gene is listed for this step.
3. 6-Phospho-D-gluconate => D-Ribulose 5-phosphate. Reaction R01528 or R10221. No gene is listed for this step.
4. D-Ribulose 5-phosphate <=> D-Xylulose 5-phosphate. Reaction R01529 (rpe), as in step 4 of reaction sequence 1.
5. From the product of step 3: D-Ribulose 5-phosphate <=> D-Ribose 5-phosphate. Reaction R01056 (rpiB), as in step 5 of reaction sequence 1.
6. D-Ribose 5-phosphate + D-Xylulose 5-phosphate <=> Sedoheptulose 7-phosphate + D-Glyceraldehyde 3-phosphate. Reaction R01641 (tktA_2, dxs_1, dxs_2, tktA_1), as in step 3 of reaction sequence 1.
7. Sedoheptulose 7-phosphate + D-Glyceraldehyde 3-phosphate <=> D-Erythrose 4-phosphate + D-Fructose 6-phosphate. Reaction R08575 (tal), as in step 2 of reaction sequence 1.
8. D-Erythrose 4-phosphate + D-Xylulose 5-phosphate <=> D-Fructose 6-phosphate + D-Glyceraldehyde 3-phosphate. Reaction R01067 (tktA_2, dxs_1, dxs_2, tktA_1), as in step 1 of reaction sequence 1.
9. D-Fructose 6-phosphate <=> alpha-D-Glucose 6-phosphate. alpha-D-Glucose 6-phosphate <=> D-Fructose 6-phosphate (R13199, EC 5.3.1.9). Catalysed by glucose-6-phosphate isomerase: pgi (L21SP5_01185).
10. alpha-D-Glucose 6-phosphate <=> beta-D-Glucose 6-phosphate (R02739, EC 5.3.1.9). Catalysed by glucose-6-phosphate isomerase: pgi.

Reaction sequence 3 (genes listed for only part of it):
1. D-Ribulose 5-phosphate + Formaldehyde <=> D-arabino-Hex-3-ulose 6-phosphate. Reaction R05338. No gene is listed for this step.
2. D-arabino-Hex-3-ulose 6-phosphate <=> D-Fructose 6-phosphate. Reaction R05339. No gene is listed for this step.
3. D-Fructose 6-phosphate => D-Fructose 1,6-bisphosphate. ATP + D-Fructose 6-phosphate <=> ADP + D-Fructose 1,6-bisphosphate (R00756, EC 2.7.1.11). Catalysed by ATP-dependent phosphofructokinase / diphosphate-dependent phosphofructokinase: pfkA1 (L21SP5_03337), pfp_1 (L21SP5_00726), pfp_2 (L21SP5_01144).
4. D-Fructose 1,6-bisphosphate <=> D-Glyceraldehyde 3-phosphate. D-Fructose 1,6-bisphosphate <=> Glycerone phosphate + D-Glyceraldehyde 3-phosphate (R01068, EC 4.1.2.13). Catalysed by fructose-bisphosphate aldolase, class II: fbaA (L21SP5_03717); fructose-bisphosphate aldolase, class I: fbaB (L21SP5_01671).

Further reactions:
* D-Ribose 5-phosphate <=> 5-Phospho-alpha-D-ribose 1-diphosphate. ATP + D-Ribose 5-phosphate <=> AMP + 5-Phospho-alpha-D-ribose 1-diphosphate (R01049, EC 2.7.6.1). Catalysed by ribose-phosphate pyrophosphokinase: prs (L21SP5_02940).
* D-Fructose 6-phosphate <=> D-Fructose 1,6-bisphosphate. Diphosphate + D-Fructose 6-phosphate <=> Orthophosphate + D-Fructose 1,6-bisphosphate (R00764, EC 2.7.1.90). Catalysed by ATP-dependent phosphofructokinase / diphosphate-dependent phosphofructokinase: pfkA1, pfp_1, pfp_2.
* D-Fructose 1,6-bisphosphate => D-Fructose 6-phosphate. D-Fructose 1,6-bisphosphate + H2O <=> D-Fructose 6-phosphate + Orthophosphate (R00762, EC 3.1.3.11). Catalysed by fructose-1,6-bisphosphatase I: fbp_3 (L21SP5_02078); fructose-1,6-bisphosphatase III: fbp_2 (L21SP5_01193).
* alpha-D-Glucose 6-phosphate <=> beta-D-Fructose 6-phosphate (R02740, EC 5.3.1.9). Catalysed by glucose-6-phosphate isomerase: pgi.
* alpha-D-Ribose 1-phosphate <=> D-Ribose 5-phosphate (R01057, EC 5.4.2.2). Catalysed by phosphoglucomutase: pgcA (L21SP5_01231).
* 2-Deoxy-D-ribose 5-phosphate <=> D-Glyceraldehyde 3-phosphate. 2-Deoxy-D-ribose 5-phosphate <=> D-Glyceraldehyde 3-phosphate + Acetaldehyde (R01066, EC 4.1.2.4). Catalysed by deoxyribose-phosphate aldolase: deoC (L21SP5_02042).

This pathway is Pentose phosphate pathway - Salinivirga cyanobacteriivorans.
KEGG pathway blq00030
Class: Metabolism > Carbohydrate metabolism

Modules complete in this genome:
* PRPP biosynthesis, ribose-5P => PRPP (M00005)
* Pentose phosphate pathway, non-oxidative phase, fructose-6P => ribose-5P (M00007)
